A KEGG organism pathway
Organism: Flavobacterium sangjuense (Prokaryotes > Bacteria > Bacteroidota > Flavobacterium)
Projected from a reference pathway through KEGG orthologs, so not all of it need apply to this organism.

Reactions
- Isopenicillin N <=> Penicillin N (R04147, EC 5.1.1.17). Catalysed by isopenicillin-N epimerase: cefD (GS03_01086).
- Penicillin => 6-Aminopenicillanate. Penicillin + H2O <=> Carboxylate + 6-Aminopenicillanate (R02170, EC 3.5.1.11). Catalysed by penicillin G amidase: quiP (GS03_01071).

Name of this pathway: Penicillin and cephalosporin biosynthesis - Flavobacterium sangjuense
KEGG pathway fsn00311
Class: Metabolism > Biosynthesis of other secondary metabolites
